Tricarboxylic acid cycle in Gordonia spumicola

Class: Carbohydrate metabolism. Proteins placed by automatic annotation (unreviewed entries).

Sub-pathway: succinyl-CoA from 2-oxoglutarate (dehydrogenase route)
Step 1 of 1: dihydrolipoyllysine-residue succinyltransferase (EC 2.3.1.61); oxoglutarate dehydrogenase (succinyl-transferring) (EC 1.2.4.2). Genes: nbrc107696_25380 (A0A7I9VA25)
  N(6)-[(R)-dihydrolipoyl]-L-lysyl-[protein] + succinyl-CoA = N(6)-[(R)-S(8)-succinyldihydrolipoyl]-L-lysyl-[protein] + CoA [RHEA:15213]
  N(6)-[(R)-lipoyl]-L-lysyl-[protein] + 2-oxoglutarate + H(+) = N(6)-[(R)-S(8)-succinyldihydrolipoyl]-L-lysyl-[protein] + CO2 [RHEA:12188]

Sub-pathway: succinate from succinyl-CoA (ligase route)
Step 1 of 1: succinate--CoA ligase (ADP-forming) (EC 6.2.1.5); succinate--CoA ligase (GDP-forming) (EC 6.2.1.4). Genes: sucD (nbrc107696_14850, A0A7I9V6K1), sucC (nbrc107696_14860, A0A7I9V7I4)
  succinate + ATP + CoA = succinyl-CoA + ADP + phosphate [RHEA:17661]
  GTP + succinate + CoA = succinyl-CoA + GDP + phosphate [RHEA:22120]

Sub-pathway: fumarate from succinate (eukaryal route)
Step 1 of 1: succinate dehydrogenase (EC 1.3.5.1). Genes: nbrc107696_24210 (A0A7I9V9H8)
  a quinone + succinate = fumarate + a quinol [RHEA:40523]

Sub-pathway: (S)-malate from fumarate
Step 1 of 1: fumarate hydratase (EC 4.2.1.2). Genes: fumC (nbrc107696_12540, A0A7I9V5W0)
  (S)-malate = fumarate + H2O [RHEA:12460]

Sub-pathway: oxaloacetate from (S)-malate (quinone route)
Step 1 of 1: malate dehydrogenase (quinone) (EC 1.1.5.4). Genes: mqo (nbrc107696_29370, A0A7I9VBH5)
  (S)-malate + a quinone = a quinol + oxaloacetate [RHEA:46012]

Sub-pathway: isocitrate from oxaloacetate
Step 1 of 2: citrate synthase (unknown stereospecificity) (EC 2.3.3.16); citrate (Si)-synthase (EC 2.3.3.1). Genes: gltA (nbrc107696_15200, A0A7I9V768), nbrc107696_23830 (A0A7I9V9C6), nbrc107696_24760 (A0A7I9VAC9)
  oxaloacetate + acetyl-CoA + H2O = citrate + CoA + H(+) [RHEA:16845]
Step 2 of 2: aconitate hydratase (EC 4.2.1.3); 2-methylisocitrate dehydratase (EC 4.2.1.99). Genes: nbrc107696_32380 (A0A7I9VC73)
  citrate = D-threo-isocitrate [RHEA:10336]
  (2S,3R)-3-hydroxybutane-1,2,3-tricarboxylate = 2-methyl-cis-aconitate + H2O [RHEA:17941]

Not placed at a step:
Other members. Genes: nbrc107696_23840 (A0A7I9V971)
